Clusters of the STRING functional association network
Organism: Corynebacterium glutamicum

Mixed, incl. Tyrosine metabolism, and Aromatic hydrocarbons catabolism: Cgl0966 (Putative membrane protein); Cgl0967 (Predicted esterase, membrane protein); Cgl1438 (Conserved hypothetical protein); Cgl1439 (Hydrolase of the alpha/beta superfamily); Cgl3021 (Conserved hypothetical protein); hpaG (2-keto-4-pentenoate hydratase/2-oxohepta-3-ene-1,7-dioic acid hydratas); nagI (PROBABLE GENTISATE 1,2-DIOXYGENASE OXIDOREDUCTASE); Cgl3026 (Aromatic-ring hydroxylase (flavoprotein monooxygenase))
Mtb iron assimilation by chelation, and Oligo-1,6-glucosidase, domain 2: Cgl0889 (CYCLOMALTODEXTRINASE); Cgl0964 (ABC transporter transmembrane component); Cgl0965 (ABC-type multidrug/protein/lipid transport system, membrane component); lysI (L-lysine permease); Cgl0969 (Hypothetical protein predicted by Glimmer/Critica); Cgl0970 (Predicted pyrophosphatase); Cgl1451 (Siderophore-interacting protein); Cgl2298 (Putative BETA (1-->2) GLUCAN EXPORT COMPOSITE TRANSMEMBRANE/ATP-BINDIN)
Mixed, incl. Bacterial transcriptional regulator, and GntR, C-terminal: Cgl0018 (PUTATIVE INTEGRAL MEMBRANE CYTOCHROME BIOGENESIS PROTEIN); Cgl0019 (HCCA ISOMERASE, secreted protein); Cgl0020 (Regulatory protein, MarR family); Cgl0021 (Protease with chaperone function); Cgl0121 (Bacterial regulatory proteins, Crp family); Cgl0122 (PUTATIVE MEMBRANE TRANSPORT PROTEIN); Cgl0123 (Hypothetical protein predicted by Glimmer/Critica); Cgl0124 (Hypothetical protein); Cgl0125 (Putative secreted or membrane protein); Cgl0126 (MEMBRANE SPANNING PROTEIN); Cgl0127 (N-ACETYLGLUCOSAMINYLTRANSFERASE); Cgl0128 (ABC-2 type transporter); Cgl0131 (Permease); Cgl0139 (Secreted protein, Signal peptide); Cgl0335 (Nitroreductase family); mdh2 (Malate/L-lactate dehydrogenase); Cgl0662 (PUTATIVE GNTR-FAMILY TRANSCRIPTIONAL REGULATOR); Cgl0690 (Thioredoxin domain-containing protein); Cgl0722 (Lactoylglutathione lyase or related lyase); Cgl1002 (Allophanate hydrolase subunit 2); Cgl1003 (Allophanate hydrolase subunit 1); pxpA (Homolog of lactam utilization protein B); Cgl1005 (Na+/proline, Na+/panthothenate symporter); Cgl1008 (PUTATIVE GNTR-FAMILY TRANSCRIPTIONAL REGULATOR); Cgl1009 (Hypothetical protein predicted by Glimmer/Critica); Cgl1218 (Conserved hypothetical protein); Cgl1219 (PUTATIVE THIOREDOXIN); Cgl1314 (Bacterial regulatory proteins, IclR family); Cgl1520 (Hypothetical protein predicted by Glimmer/Critica); Cgl1718 (Bacterial regulatory protein, GntR family); Cgl2056 (ABC-type multidrug transport system, permease component); Cgl2316 (Bacterial regulatory proteins, GntR family); pcaR (Bacterial regulatory proteins, IclR family); Cgl2544 (Conserved hypothetical protein); Cgl2639 (Bacterial regulatory proteins, IclR family); Cgl2834 (Nitroreductase); Cgl2912 (Putative membrane protein); Cgl2913 (Predicted hydrolase of the HAD superfamily); Cgl2914 (NADPH-dependent FMN reductase); Cgl2915 (Bacterial regulatory proteins, GntR family); Cgl2916 (Putative serine/threonine-specific protein phosphatase); Cgl2917 (Permease of the major facilitator superfamily); lldA (PUTATIVE L-LACTATE DEHYDROGENASE); Cgl2919 (Hypothetical protein predicted by Glimmer/Critica); cg3229 (Hypothetical protein predicted by Glimmer); Cgl2920 (Putative transcriptional regulator); Cgl3024 (Transcriptional regulator); Cgl3059 (Bacterial regulatory proteins, IclR family)
Mixed, incl. Bacterial transcriptional regulator, and This entry represents the C-terminal ligand binding domain of many members of the GntR family. This domain probably binds to a range of effector molecules that regulate the transcription of genes through the action of the N-terminal DNA-binding ...: Cgl0121 (Bacterial regulatory proteins, Crp family); Cgl0122 (PUTATIVE MEMBRANE TRANSPORT PROTEIN); Cgl0123 (Hypothetical protein predicted by Glimmer/Critica); Cgl0124 (Hypothetical protein); Cgl0125 (Putative secreted or membrane protein); Cgl0126 (MEMBRANE SPANNING PROTEIN); Cgl0127 (N-ACETYLGLUCOSAMINYLTRANSFERASE); Cgl0131 (Permease); mdh2 (Malate/L-lactate dehydrogenase); Cgl0662 (PUTATIVE GNTR-FAMILY TRANSCRIPTIONAL REGULATOR); Cgl1002 (Allophanate hydrolase subunit 2); Cgl1003 (Allophanate hydrolase subunit 1); pxpA (Homolog of lactam utilization protein B); Cgl1005 (Na+/proline, Na+/panthothenate symporter); Cgl1008 (PUTATIVE GNTR-FAMILY TRANSCRIPTIONAL REGULATOR); Cgl1009 (Hypothetical protein predicted by Glimmer/Critica); Cgl1314 (Bacterial regulatory proteins, IclR family); Cgl1718 (Bacterial regulatory protein, GntR family); Cgl2316 (Bacterial regulatory proteins, GntR family); pcaR (Bacterial regulatory proteins, IclR family); Cgl2544 (Conserved hypothetical protein); Cgl2639 (Bacterial regulatory proteins, IclR family); Cgl3024 (Transcriptional regulator); Cgl3059 (Bacterial regulatory proteins, IclR family)
Mixed, incl. Bacterial transcriptional regulator, and This entry represents the C-terminal ligand binding domain of many members of the GntR family. This domain probably binds to a range of effector molecules that regulate the transcription of genes through the action of the N-terminal DNA-binding ...: mdh2 (Malate/L-lactate dehydrogenase); Cgl0662 (PUTATIVE GNTR-FAMILY TRANSCRIPTIONAL REGULATOR); Cgl1002 (Allophanate hydrolase subunit 2); Cgl1003 (Allophanate hydrolase subunit 1); pxpA (Homolog of lactam utilization protein B); Cgl1005 (Na+/proline, Na+/panthothenate symporter); Cgl1008 (PUTATIVE GNTR-FAMILY TRANSCRIPTIONAL REGULATOR); Cgl1314 (Bacterial regulatory proteins, IclR family); Cgl1718 (Bacterial regulatory protein, GntR family); Cgl2316 (Bacterial regulatory proteins, GntR family); Cgl2544 (Conserved hypothetical protein); Cgl2639 (Bacterial regulatory proteins, IclR family); Cgl3024 (Transcriptional regulator); Cgl3059 (Bacterial regulatory proteins, IclR family)
Cyclophilin-like domain superfamily, and Glycoside hydrolase/deacetylase, beta/alpha-barrel: Cgl1002 (Allophanate hydrolase subunit 2); Cgl1003 (Allophanate hydrolase subunit 1); pxpA (Homolog of lactam utilization protein B); Cgl1005 (Na+/proline, Na+/panthothenate symporter); Cgl2544 (Conserved hypothetical protein)
Mixed, incl. Helicase-associated domain, and Ankyrin repeat-containing domain superfamily: Cgl0130 (REPEAT CONTAINING PROTEIN); hrpB (PROBABLE ATP-DEPENDENT RNA HELICASE PROTEIN); Cgl0732 (Hypothetical protein); Cgl0735 (PUTATIVE DNA HELICASE); Cgl0737 (Helicase); Cgl0738 (Type II restriction enzyme, methylase subunit); Cgl0739 (Superfamily II DNA/RNA helicase, SNF2 family); Cgl1312 (Putative secreted protein); rpsA (30S RIBOSOMAL PROTEIN S1); ppiB (PEPTIDYL-PROLYL CIS-TRANS ISOMERASE); rnd (PROBABLE RIBONUCLEASE D PROTEIN); hrpA (PROBABLE ATP-DEPENDENT RNA HELICASE PROTEIN); dinF (PUTATIVE DNA-DAMAGE-INDUCIBLE MEMBRANE PROTEIN); Cgl2055 (Ankyrin repeat protein)
This entry represents the C-terminal ligand binding domain of many members of the GntR family. This domain probably binds to a range of effector molecules that regulate the transcription of genes through the action of the N-terminal DNA-binding ...: mdh2 (Malate/L-lactate dehydrogenase); Cgl0662 (PUTATIVE GNTR-FAMILY TRANSCRIPTIONAL REGULATOR); Cgl1008 (PUTATIVE GNTR-FAMILY TRANSCRIPTIONAL REGULATOR); Cgl1718 (Bacterial regulatory protein, GntR family); Cgl2316 (Bacterial regulatory proteins, GntR family)
Helicase-associated domain, and HRDC domain: hrpB (PROBABLE ATP-DEPENDENT RNA HELICASE PROTEIN); rpsA (30S RIBOSOMAL PROTEIN S1); ppiB (PEPTIDYL-PROLYL CIS-TRANS ISOMERASE); rnd (PROBABLE RIBONUCLEASE D PROTEIN); hrpA (PROBABLE ATP-DEPENDENT RNA HELICASE PROTEIN)
Mixed, incl. ROK family, and 3,4-dihydroxybenzoate metabolic process: Cgl0121 (Bacterial regulatory proteins, Crp family); Cgl0122 (PUTATIVE MEMBRANE TRANSPORT PROTEIN); Cgl0123 (Hypothetical protein predicted by Glimmer/Critica); Cgl0124 (Hypothetical protein); pcaR (Bacterial regulatory proteins, IclR family)
Mixed, incl. Nitroreductase, and Thioredoxin-like superfamily: Cgl0018 (PUTATIVE INTEGRAL MEMBRANE CYTOCHROME BIOGENESIS PROTEIN); Cgl0019 (HCCA ISOMERASE, secreted protein); Cgl0020 (Regulatory protein, MarR family); Cgl0021 (Protease with chaperone function); Cgl0128 (ABC-2 type transporter); Cgl0139 (Secreted protein, Signal peptide); Cgl0335 (Nitroreductase family); Cgl0690 (Thioredoxin domain-containing protein); Cgl0722 (Lactoylglutathione lyase or related lyase); Cgl1218 (Conserved hypothetical protein); Cgl1219 (PUTATIVE THIOREDOXIN); Cgl1520 (Hypothetical protein predicted by Glimmer/Critica); Cgl2056 (ABC-type multidrug transport system, permease component); Cgl2834 (Nitroreductase); Cgl2912 (Putative membrane protein); Cgl2913 (Predicted hydrolase of the HAD superfamily); Cgl2914 (NADPH-dependent FMN reductase); Cgl2915 (Bacterial regulatory proteins, GntR family); Cgl2916 (Putative serine/threonine-specific protein phosphatase); Cgl2917 (Permease of the major facilitator superfamily); lldA (PUTATIVE L-LACTATE DEHYDROGENASE); Cgl2919 (Hypothetical protein predicted by Glimmer/Critica); cg3229 (Hypothetical protein predicted by Glimmer); Cgl2920 (Putative transcriptional regulator)
Mixed, incl. Nitroreductase, and Thioredoxin-like superfamily: Cgl0018 (PUTATIVE INTEGRAL MEMBRANE CYTOCHROME BIOGENESIS PROTEIN); Cgl0019 (HCCA ISOMERASE, secreted protein); Cgl0020 (Regulatory protein, MarR family); Cgl0021 (Protease with chaperone function); Cgl0128 (ABC-2 type transporter); Cgl0139 (Secreted protein, Signal peptide); Cgl0335 (Nitroreductase family); Cgl0690 (Thioredoxin domain-containing protein); Cgl0722 (Lactoylglutathione lyase or related lyase); Cgl1218 (Conserved hypothetical protein); Cgl1219 (PUTATIVE THIOREDOXIN); Cgl1520 (Hypothetical protein predicted by Glimmer/Critica); Cgl2056 (ABC-type multidrug transport system, permease component); Cgl2834 (Nitroreductase); Cgl2919 (Hypothetical protein predicted by Glimmer/Critica); cg3229 (Hypothetical protein predicted by Glimmer); Cgl2920 (Putative transcriptional regulator)
Mostly uncharacterized, incl. Thioredoxin-like fold, and Cytochrome C biogenesis protein transmembrane region: Cgl0018 (PUTATIVE INTEGRAL MEMBRANE CYTOCHROME BIOGENESIS PROTEIN); Cgl0019 (HCCA ISOMERASE, secreted protein); Cgl0020 (Regulatory protein, MarR family); Cgl0021 (Protease with chaperone function); Cgl0128 (ABC-2 type transporter); Cgl0139 (Secreted protein, Signal peptide); Cgl0690 (Thioredoxin domain-containing protein); Cgl1520 (Hypothetical protein predicted by Glimmer/Critica); Cgl2919 (Hypothetical protein predicted by Glimmer/Critica); cg3229 (Hypothetical protein predicted by Glimmer); Cgl2920 (Putative transcriptional regulator)
Mixed, incl. Helix-turn-helix XRE-family like proteins, and Thioredoxin-like superfamily: Cgl0128 (ABC-2 type transporter); Cgl0139 (Secreted protein, Signal peptide); Cgl0690 (Thioredoxin domain-containing protein); Cgl1520 (Hypothetical protein predicted by Glimmer/Critica); Cgl2920 (Putative transcriptional regulator)
Mixed, incl. Haloacid dehalogenase-like hydrolase, and Ankyrin repeats: Cgl2912 (Putative membrane protein); Cgl2913 (Predicted hydrolase of the HAD superfamily); Cgl2914 (NADPH-dependent FMN reductase); Cgl2915 (Bacterial regulatory proteins, GntR family); Cgl2916 (Putative serine/threonine-specific protein phosphatase)
Mostly uncharacterized, incl. PhnB-like, and Carbonate dehydratase activity: phoH1 (ATPase related to phosphate starvation-inducible protein); Cgl0066 (Probable transmembrane transport protein); citP (Citrate transporter); citA (SENSORY HISTIDINE KINASE IN TWO-COMPONENT RETGULAT); citB (TWO-COMPONENT RESPONSE REGULATOR CitB); hde (PROBABLE ESTERASE/LIPASE PROTEIN); Cgl0119 (Haloacid dehalogenase-like hydrolase); Cgl0120 (PUTATIVE ACETYLTRANSFERASE); Cgl0183 (SENSOR HISTIDINE KINASE OF TWO-COMPONENT SYSTEM, FRAGMENT); Cgl0629 (Nucleoside-diphosphate-sugar epimerase); Cgl0757 (Purine/pyrimidine phosphoribosyl transferase); Cgl0765 (Uncharacterized ACR, COG2135); Cgl0914 (Thiol-disulfide isomerase and thioredoxins); Cgl1072 (Predicted Zn-dependent hydrolase of the beta-lactamase fold); Cgl1073 (Conserved hypothetical protein); phnB2 (Similarity to alkylphosphonate uptake operon protein phnB-Escherichia ); Cgl1513 (Conserved hypothetical protein); bacA (BACITRACIN RESISTANCE PUTATIVE UNDECAPRENOL KINASE); Cgl1516 (Oxidoreductase); Cgl1614 (Nucleoside-diphosphate sugar epimerase (SulA family)); Cgl1615 (Conserved hypothetical protein); Cgl1616 (Conserved hypothetical protein); Cgl1617 (Hypothetical protein predicted by Glimmer/Critica); Cgl2000 (Conserved hypothetical protein); Cgl2027 (Secreted or membrane protein related to metalloendopeptidases); Cgl2381 (Bacterial regulatory proteins, TetR family); cynT (CARBONIC ANHYDRASE); Cgl2672 (Putative secreted protein); Cgl2820 (Putative membrane protein); phnB1 (UNCHARACTERIZED PROTEIN, HOMOLOG OF PHNB E.COLI); Cgl2822 (Conserved hypothetical protein); Cgl2884 (Membrane-associated phospholipid phosphatase); Cgl2885 (Membrane-associated PA-phosphatase related phosphoesterase)
Mixed, incl. Carbonate dehydratase activity, and Peptidoglycan biosynthesis: Cgl0066 (Probable transmembrane transport protein); citP (Citrate transporter); citA (SENSORY HISTIDINE KINASE IN TWO-COMPONENT RETGULAT); citB (TWO-COMPONENT RESPONSE REGULATOR CitB); hde (PROBABLE ESTERASE/LIPASE PROTEIN); Cgl0119 (Haloacid dehalogenase-like hydrolase); Cgl0120 (PUTATIVE ACETYLTRANSFERASE); Cgl0183 (SENSOR HISTIDINE KINASE OF TWO-COMPONENT SYSTEM, FRAGMENT); Cgl0757 (Purine/pyrimidine phosphoribosyl transferase); Cgl0765 (Uncharacterized ACR, COG2135); Cgl0914 (Thiol-disulfide isomerase and thioredoxins); Cgl1513 (Conserved hypothetical protein); bacA (BACITRACIN RESISTANCE PUTATIVE UNDECAPRENOL KINASE); Cgl1516 (Oxidoreductase); Cgl2027 (Secreted or membrane protein related to metalloendopeptidases); Cgl2381 (Bacterial regulatory proteins, TetR family); cynT (CARBONIC ANHYDRASE); Cgl2672 (Putative secreted protein); Cgl2884 (Membrane-associated phospholipid phosphatase); Cgl2885 (Membrane-associated PA-phosphatase related phosphoesterase)
Mostly uncharacterized, incl. PAS domain, and Redoxin: Cgl0066 (Probable transmembrane transport protein); citP (Citrate transporter); citA (SENSORY HISTIDINE KINASE IN TWO-COMPONENT RETGULAT); citB (TWO-COMPONENT RESPONSE REGULATOR CitB); Cgl0183 (SENSOR HISTIDINE KINASE OF TWO-COMPONENT SYSTEM, FRAGMENT); Cgl0757 (Purine/pyrimidine phosphoribosyl transferase); Cgl0765 (Uncharacterized ACR, COG2135); Cgl0914 (Thiol-disulfide isomerase and thioredoxins); Cgl1513 (Conserved hypothetical protein); bacA (BACITRACIN RESISTANCE PUTATIVE UNDECAPRENOL KINASE); Cgl1516 (Oxidoreductase); Cgl2027 (Secreted or membrane protein related to metalloendopeptidases); Cgl2884 (Membrane-associated phospholipid phosphatase); Cgl2885 (Membrane-associated PA-phosphatase related phosphoesterase)
Mixed, incl. PAS domain, and Redoxin: Cgl0183 (SENSOR HISTIDINE KINASE OF TWO-COMPONENT SYSTEM, FRAGMENT); Cgl0757 (Purine/pyrimidine phosphoribosyl transferase); Cgl0765 (Uncharacterized ACR, COG2135); Cgl0914 (Thiol-disulfide isomerase and thioredoxins); Cgl2027 (Secreted or membrane protein related to metalloendopeptidases)
Mixed, incl. Acid phosphatase homologues, and Response to antibiotic: Cgl1513 (Conserved hypothetical protein); bacA (BACITRACIN RESISTANCE PUTATIVE UNDECAPRENOL KINASE); Cgl1516 (Oxidoreductase); Cgl2884 (Membrane-associated phospholipid phosphatase); Cgl2885 (Membrane-associated PA-phosphatase related phosphoesterase)
Carbonate dehydratase activity, and Alpha/beta hydrolase fold-3: hde (PROBABLE ESTERASE/LIPASE PROTEIN); Cgl0119 (Haloacid dehalogenase-like hydrolase); Cgl0120 (PUTATIVE ACETYLTRANSFERASE); Cgl2381 (Bacterial regulatory proteins, TetR family); cynT (CARBONIC ANHYDRASE)
Mixed, incl. PhnB-like, and Putative sensory transduction regulator YbjN: phoH1 (ATPase related to phosphate starvation-inducible protein); Cgl0629 (Nucleoside-diphosphate-sugar epimerase); Cgl1072 (Predicted Zn-dependent hydrolase of the beta-lactamase fold); Cgl1073 (Conserved hypothetical protein); phnB2 (Similarity to alkylphosphonate uptake operon protein phnB-Escherichia ); Cgl1614 (Nucleoside-diphosphate sugar epimerase (SulA family)); Cgl1615 (Conserved hypothetical protein); Cgl1616 (Conserved hypothetical protein); Cgl1617 (Hypothetical protein predicted by Glimmer/Critica); Cgl2000 (Conserved hypothetical protein); Cgl2820 (Putative membrane protein); phnB1 (UNCHARACTERIZED PROTEIN, HOMOLOG OF PHNB E.COLI); Cgl2822 (Conserved hypothetical protein)
Mixed, incl. PhnB-like, and PhoH-like protein: phoH1 (ATPase related to phosphate starvation-inducible protein); Cgl1072 (Predicted Zn-dependent hydrolase of the beta-lactamase fold); Cgl1073 (Conserved hypothetical protein); phnB2 (Similarity to alkylphosphonate uptake operon protein phnB-Escherichia ); Cgl2000 (Conserved hypothetical protein); Cgl2820 (Putative membrane protein); phnB1 (UNCHARACTERIZED PROTEIN, HOMOLOG OF PHNB E.COLI); Cgl2822 (Conserved hypothetical protein)
Putative sensory transduction regulator YbjN, and NAD dependent epimerase/dehydratase family: Cgl0629 (Nucleoside-diphosphate-sugar epimerase); Cgl1614 (Nucleoside-diphosphate sugar epimerase (SulA family)); Cgl1615 (Conserved hypothetical protein); Cgl1616 (Conserved hypothetical protein); Cgl1617 (Hypothetical protein predicted by Glimmer/Critica)
Mixed, incl. Periplasmic binding protein, and ABC transporter, permease protein, BtuC-like: Cgl0037 (PROBABLE TRANSCRIPTION REGULATOR PROTEIN, AraC typ); Cgl0036 (PUTATIVE IRON-SIDEROPHORE UPTAKE SYSTEM TRANSMEMBR); Cgl0039 (IRON-CHELATOR UTILIZATION PROTEIN); Cgl0336 (cobalamin/Fe3+-siderophores transport system, secreted component); Cgl0387 (Conserved hypothetical membrane protein); Cgl0388 (Conserved secreted protein); Cgl0389 (cobalamin/Fe3+-siderophores transport system, secreted component); Cgl0390 (cobalamin/Fe3+-siderophores transport systems, permease component); Cgl0391 (cobalamin/Fe3+-siderophores transport system, ATPase component); Cgl0392 (Conserved secreted protein); Cgl0393 (Conserved secreted protein); Cgl0500 (ABC TRANSPORTER, NUCLEOTIDE BINDING/ATPASE PROTEIN); Cgl0501 (cobalamin/Fe3+-siderophores transport system, permease component); Cgl0502 (cobalamin/Fe3+-siderophores transport system, permease component); Cgl0646 (cobalamin/Fe3+-siderophores transport systems, secreted component); Cgl0665 (Siderophore-interacting protein); Cgl0666 (ABC-type cobalamin/Fe3+-siderophores transport system, ATPase componen); Cgl0667 (ABC-type cobalamin/Fe3+-siderophores transport system, permease compon); Cgl0668 (ABC-type cobalamin/Fe3+-siderophores transport system, permease compon); irp1 (DTXR/IRON REGULATED LIPOPROTEIN PRECURSOR, secrete); Cgl0674 (ABC-type cobalamin/Fe3+-siderophores transport system, secreted compon); Cgl0675 (ABC-type cobalamin/Fe3+-siderophores transport system, ATPase componen); Cgl0676 (ABC-type cobalamin/Fe3+-siderophores transport system, permease compon); Cgl0807 (Siderophore-interacting protein); Cgl0808 (ABC-type cobalamin/Fe3+-siderophores transport system, secreted compon); Cgl0810 (ABC-type cobalamin/Fe3+-siderophores transport sys); Cgl0811 (ABC-type cobalamin/Fe3+-siderophores transport system, permease compon); Cgl0812 (ABC-type cobalamin/Fe3+-siderophores transport system, permease compon); Cgl0813 (ABC-type cobalamin/Fe3+-siderophores transport system, ATPase componen); fdxC (FERREDOXIN); Cgl1178 (PUTATIVE SECRETED HYDROLASE); Cgl1248 (Siderophore-interacting protein); Cgl1257 (ABC-type cobalamin/Fe3+-siderophores transport system secreted compone); Cgl1258 (Putative Na+-dependent transporter); Cgl1626 (ABC-type cobalamin/Fe3+-siderophores transport system, permease compon); Cgl1627 (ABC-type cobalamin/Fe3+-siderophores transport system, secreted compon); Cgl1628 (ABC-type cobalamin/Fe3+-siderophores transport system, ATPase componen); Cgl1714 (Putative secreted hydrolase); Cgl1715 (Putative secreted protein); Cgl2011 (ABC-type transport system, involved in lipoprotein release, permease c); Cgl2012 (ABC-type transport system, involved in lipoprotein release, ATPase com); Cgl2035 (ABC-type cobalamin/Fe3+-siderophores transport system, secreted compon); Cgl2112 (ABC-type cobalamin/Fe3+-siderophores transport systems, ATPase compone); Cgl2113 (ABC-type cobalamin/Fe3+-siderophores transport system, permease compon); Cgl2114 (ABC-type cobalamin/Fe3+-siderophores transport system component); hmuO (PROBABLE HEME OXYGENASE); chrA (CHROMATE TRANSPORTER); Cgl2538 (MMGE/PRPD FAMILY PROTEIN); Cgl2539 (Conserved hypothetical protein); Cgl2843 (ABC-type cobalamin/Fe3+-siderophores transport system, ATPase componen); Cgl2850 (Putative secreted protein); Cgl3075 (ABC-type cobalamin/Fe3+-siderophores transport system, secreted compon)
Mixed, incl. Periplasmic binding protein, and ABC transporter, permease protein, BtuC-like: Cgl0336 (cobalamin/Fe3+-siderophores transport system, secreted component); Cgl0387 (Conserved hypothetical membrane protein); Cgl0388 (Conserved secreted protein); Cgl0389 (cobalamin/Fe3+-siderophores transport system, secreted component); Cgl0390 (cobalamin/Fe3+-siderophores transport systems, permease component); Cgl0391 (cobalamin/Fe3+-siderophores transport system, ATPase component); Cgl0392 (Conserved secreted protein); Cgl0393 (Conserved secreted protein); Cgl0500 (ABC TRANSPORTER, NUCLEOTIDE BINDING/ATPASE PROTEIN); Cgl0501 (cobalamin/Fe3+-siderophores transport system, permease component); Cgl0502 (cobalamin/Fe3+-siderophores transport system, permease component); Cgl0646 (cobalamin/Fe3+-siderophores transport systems, secreted component); Cgl0665 (Siderophore-interacting protein); Cgl0666 (ABC-type cobalamin/Fe3+-siderophores transport system, ATPase componen); Cgl0667 (ABC-type cobalamin/Fe3+-siderophores transport system, permease compon); Cgl0668 (ABC-type cobalamin/Fe3+-siderophores transport system, permease compon); irp1 (DTXR/IRON REGULATED LIPOPROTEIN PRECURSOR, secrete); Cgl0674 (ABC-type cobalamin/Fe3+-siderophores transport system, secreted compon); Cgl0675 (ABC-type cobalamin/Fe3+-siderophores transport system, ATPase componen); Cgl0676 (ABC-type cobalamin/Fe3+-siderophores transport system, permease compon); Cgl0808 (ABC-type cobalamin/Fe3+-siderophores transport system, secreted compon); Cgl0810 (ABC-type cobalamin/Fe3+-siderophores transport sys); Cgl0811 (ABC-type cobalamin/Fe3+-siderophores transport system, permease compon); Cgl0812 (ABC-type cobalamin/Fe3+-siderophores transport system, permease compon); Cgl0813 (ABC-type cobalamin/Fe3+-siderophores transport system, ATPase componen); Cgl1257 (ABC-type cobalamin/Fe3+-siderophores transport system secreted compone); Cgl1258 (Putative Na+-dependent transporter); Cgl1626 (ABC-type cobalamin/Fe3+-siderophores transport system, permease compon); Cgl1627 (ABC-type cobalamin/Fe3+-siderophores transport system, secreted compon); Cgl1628 (ABC-type cobalamin/Fe3+-siderophores transport system, ATPase componen); Cgl1714 (Putative secreted hydrolase); Cgl1715 (Putative secreted protein); Cgl2011 (ABC-type transport system, involved in lipoprotein release, permease c); Cgl2012 (ABC-type transport system, involved in lipoprotein release, ATPase com); Cgl2035 (ABC-type cobalamin/Fe3+-siderophores transport system, secreted compon); Cgl2112 (ABC-type cobalamin/Fe3+-siderophores transport systems, ATPase compone); Cgl2113 (ABC-type cobalamin/Fe3+-siderophores transport system, permease compon); Cgl2114 (ABC-type cobalamin/Fe3+-siderophores transport system component); hmuO (PROBABLE HEME OXYGENASE); chrA (CHROMATE TRANSPORTER); Cgl2538 (MMGE/PRPD FAMILY PROTEIN); Cgl2539 (Conserved hypothetical protein); Cgl2843 (ABC-type cobalamin/Fe3+-siderophores transport system, ATPase componen); Cgl2850 (Putative secreted protein); Cgl3075 (ABC-type cobalamin/Fe3+-siderophores transport system, secreted compon)
Mixed, incl. Periplasmic binding protein, and ABC transporter, permease protein, BtuC-like: Cgl0336 (cobalamin/Fe3+-siderophores transport system, secreted component); Cgl0387 (Conserved hypothetical membrane protein); Cgl0392 (Conserved secreted protein); Cgl0393 (Conserved secreted protein); Cgl0500 (ABC TRANSPORTER, NUCLEOTIDE BINDING/ATPASE PROTEIN); Cgl0501 (cobalamin/Fe3+-siderophores transport system, permease component); Cgl0502 (cobalamin/Fe3+-siderophores transport system, permease component); Cgl0646 (cobalamin/Fe3+-siderophores transport systems, secreted component); Cgl0665 (Siderophore-interacting protein); Cgl0666 (ABC-type cobalamin/Fe3+-siderophores transport system, ATPase componen); Cgl0667 (ABC-type cobalamin/Fe3+-siderophores transport system, permease compon); Cgl0668 (ABC-type cobalamin/Fe3+-siderophores transport system, permease compon); irp1 (DTXR/IRON REGULATED LIPOPROTEIN PRECURSOR, secrete); Cgl0674 (ABC-type cobalamin/Fe3+-siderophores transport system, secreted compon); Cgl0675 (ABC-type cobalamin/Fe3+-siderophores transport system, ATPase componen); Cgl0676 (ABC-type cobalamin/Fe3+-siderophores transport system, permease compon); Cgl0808 (ABC-type cobalamin/Fe3+-siderophores transport system, secreted compon); Cgl0810 (ABC-type cobalamin/Fe3+-siderophores transport sys); Cgl0811 (ABC-type cobalamin/Fe3+-siderophores transport system, permease compon); Cgl0812 (ABC-type cobalamin/Fe3+-siderophores transport system, permease compon); Cgl0813 (ABC-type cobalamin/Fe3+-siderophores transport system, ATPase componen); Cgl1257 (ABC-type cobalamin/Fe3+-siderophores transport system secreted compone); Cgl1258 (Putative Na+-dependent transporter); Cgl1626 (ABC-type cobalamin/Fe3+-siderophores transport system, permease compon); Cgl1627 (ABC-type cobalamin/Fe3+-siderophores transport system, secreted compon); Cgl1628 (ABC-type cobalamin/Fe3+-siderophores transport system, ATPase componen); Cgl1714 (Putative secreted hydrolase); Cgl1715 (Putative secreted protein); Cgl2011 (ABC-type transport system, involved in lipoprotein release, permease c); Cgl2012 (ABC-type transport system, involved in lipoprotein release, ATPase com); Cgl2035 (ABC-type cobalamin/Fe3+-siderophores transport system, secreted compon); Cgl2112 (ABC-type cobalamin/Fe3+-siderophores transport systems, ATPase compone); Cgl2113 (ABC-type cobalamin/Fe3+-siderophores transport system, permease compon); Cgl2114 (ABC-type cobalamin/Fe3+-siderophores transport system component); Cgl2538 (MMGE/PRPD FAMILY PROTEIN); Cgl2539 (Conserved hypothetical protein); Cgl2843 (ABC-type cobalamin/Fe3+-siderophores transport system, ATPase componen); Cgl3075 (ABC-type cobalamin/Fe3+-siderophores transport system, secreted compon)
